TYK2: predicted functional interactions
Reactome functional interaction network. Organism: Homo sapiens.

- TYK2 has a predicted functional interaction (classifier score) with CXCR4 (0.89), JAK3 (0.92).